One subsystem of Aeromonas_bestiarum_S11_bc11__testmultiplegenomes_RAST_fbamodel_SEED_model (TheMEMOLab/SalmonMicrobialGenomeAtlas_SMGA), a genome-scale metabolic model of Aeromonas bestiarum: 3 reactions and 4 genes.
The model file names no subsystems; reactions are grouped by the subsystem or pathway that their identifiers have in BiGG, VMH, KEGG or MetaCyc, so a group may be only a fragment of its pathway.

1. ATP:acetate phosphotransferase, EC 2.7.2.1, 2.7.2.15
   ATP + Acetate <=> ADP + Acetylphosphate  (cytosol_0)
   Genes: Aeromonas_bestiarum_S11_bc11__testmultiplegenomes.RAST.CDS.4117 or Aeromonas_bestiarum_S11_bc11__testmultiplegenomes.RAST.CDS.1256

2. acetyl CoA phosphate acetyltransferase, EC 2.3.1.8
   Phosphate + Acetyl-CoA <=> CoA + Acetylphosphate  (cytosol_0)
   Genes: Aeromonas_bestiarum_S11_bc11__testmultiplegenomes.RAST.CDS.1255

3. Taurine, 2-oxoglutarate:O2 oxidoreductase (sulfite-forming), EC 1.14.11.17
   O2 + 2-Oxoglutarate + Taurine => CO2 + Succinate + Sulfite + Aminoacetaldehyde  (cytosol_0)
   Genes: Aeromonas_bestiarum_S11_bc11__testmultiplegenomes.RAST.CDS.1787

Subsystem: Taurine and hypotaurine metabolism